Pantothenate and CoA biosynthesis - Kwoniella botswanensis
KEGG pathway kbo00770
Organism: Kwoniella botswanensis (Eukaryotes > Fungi > Basidiomycetes > Tremellomycetes)
Derived from the reference map by orthology, which does not show that the pathway is active here.
Only part of this genome's gene assignments is listed here.
Class: Metabolism > Metabolism of cofactors and vitamins

[Reactions]
  (R)-4'-Phosphopantothenoyl-L-cysteine => Pantetheine 4'-phosphate. (R)-4'-Phosphopantothenoyl-L-cysteine <=> Pantetheine 4'-phosphate + CO2 (R03269, EC 4.1.1.36). Catalysed by phosphopantothenoylcysteine decarboxylase: L199_005833 (90016817).
  L-Valine <=> 3-Methyl-2-oxobutanoic acid. L-Valine + 2-Oxoglutarate <=> 3-Methyl-2-oxobutanoic acid + L-Glutamate (R01214, EC 2.6.1.42). Catalysed by branched-chain amino acid aminotransferase: L199_003588 (90014572).
  (S)-2-Acetolactate => (R)-2,3-Dihydroxy-3-methylbutanoate. (R)-2,3-Dihydroxy-3-methylbutanoate + NADP+ <=> (S)-2-Acetolactate + NADPH + H+ (R04439, EC 1.1.1.86). Catalysed by ketol-acid reductoisomerase: L199_002115 (90013102).
